UMP biosynthesis via de novo pathway in Rhodococcus wratislaviensis NBRC 100605

Class: Pyrimidine metabolism. Proteins placed by automatic annotation (unreviewed entries).

Sub-pathway: (S)-dihydroorotate from bicarbonate
Step 1 of 3: carbamoyl-phosphate synthase (glutamine-hydrolyzing) (EC 6.3.5.5); glutaminase (EC 3.5.1.2). Genes: carA (RW1_046_00090, X0PWR1)
  hydrogencarbonate + L-glutamine + 2 ATP + H2O = carbamoyl phosphate + L-glutamate + 2 ADP + phosphate + 2 H(+) [RHEA:18633]
  L-glutamine + H2O = L-glutamate + NH4(+) [RHEA:15889]
Step 1 of 3: carbamoyl-phosphate synthase (glutamine-hydrolyzing) (EC 6.3.5.5); carbamoyl-phosphate synthase (ammonia) (EC 6.3.4.16). Genes: carB (RW1_046_00080, X0PWY8)
  hydrogencarbonate + L-glutamine + 2 ATP + H2O = carbamoyl phosphate + L-glutamate + 2 ADP + phosphate + 2 H(+) [RHEA:18633]
  hydrogencarbonate + NH4(+) + 2 ATP = carbamoyl phosphate + 2 ADP + phosphate + 2 H(+) [RHEA:18029]
Step 2 of 3: aspartate carbamoyltransferase (EC 2.1.3.2). Genes: pyrB (RW1_046_00120, X0Q8J7)
  carbamoyl phosphate + L-aspartate = N-carbamoyl-L-aspartate + phosphate + H(+) [RHEA:20013]
Step 3 of 3: dihydroorotase (EC 3.5.2.3). Genes: pyrC (RW1_046_00110, X0QA93)
  (S)-dihydroorotate + H2O = N-carbamoyl-L-aspartate + H(+) [RHEA:24296]

Sub-pathway: orotate from (S)-dihydroorotate (quinone route)
Step 1 of 1: dihydroorotate dehydrogenase (quinone) (EC 1.3.5.2). Genes: pyrD (RW1_011_00480, X0PN47)
  (S)-dihydroorotate + a quinone = orotate + a quinol [RHEA:30187]

Sub-pathway: UMP from orotate
Step 1 of 2: orotate phosphoribosyltransferase (EC 2.4.2.10). Genes: pyrE (RW1_095_01000, X0RHG6)
  orotidine 5'-phosphate + diphosphate = orotate + 5-phospho-alpha-D-ribose 1-diphosphate [RHEA:10380]
Step 2 of 2: orotidine-5'-phosphate decarboxylase (EC 4.1.1.23). Genes: pyrF (RW1_046_00070, X0Q8J4)
  orotidine 5'-phosphate + H(+) = UMP + CO2 [RHEA:11596]
